Organism: Nitrosomonas marina. Proteins placed by automatic annotation (unreviewed entries).

Sub-pathway: UDP-N-acetyl-alpha-D-glucosamine from N-acetyl-alpha-D-glucosamine 1-phosphate
Step 1 of 1: UDP-N-acetylglucosamine diphosphorylase (EC 2.7.7.23); glucosamine-1-phosphate N-acetyltransferase (EC 2.3.1.157). Genes: glmU (SAMN05216326_10426, A0A1H9ZF51)
  N-acetyl-alpha-D-glucosamine 1-phosphate + UTP + H(+) = UDP-N-acetyl-alpha-D-glucosamine + diphosphate [RHEA:13509]
  alpha-D-glucosamine 1-phosphate + acetyl-CoA = N-acetyl-alpha-D-glucosamine 1-phosphate + CoA + H(+) [RHEA:13725]

Pathway: UDP-N-acetyl-alpha-D-glucosamine biosynthesis (nucleotide-sugar biosynthesis) in Nitrosomonas marina.
